Organism: Mycobacterium celatum. Proteins placed by automatic annotation (unreviewed entries).

Member: diacylglycerol O-acyltransferase (EC 2.3.1.20). Genes: AWB95_19850 (A0A1X1RKL1), AWB95_18315 (A0A1X1RLU8), AWB95_12395 (A0A1X1RQX4), AWB95_11400 (A0A1X1RR84), AWB95_10030 (A0A1X1RRB5), AWB95_10015 (A0A1X1RRE2), AWB95_00060 (A0A1X1RWB9)
  an acyl-CoA + a 1,2-diacyl-sn-glycerol = a triacyl-sn-glycerol + CoA [RHEA:10868]

Pathway: triacylglycerol biosynthesis (glycerolipid metabolism) in Mycobacterium celatum.
